# Toluene degradation - Candidatus Protofrankia datiscae
KEGG pathway fsy00623
Organism: Candidatus Protofrankia datiscae (Prokaryotes > Bacteria > Actinomycetota > Protofrankia)
The steps and any description are KEGG's general ones. This genome's genes are matched to them by orthology.
Class: Metabolism > Xenobiotics biodegradation and metabolism

Reactions:
- Toluene => Benzyl alcohol. Benzyl alcohol + 2 Oxidized ferredoxin + H2O <=> Toluene + Oxygen + 2 Reduced ferredoxin + 2 H+ (R02550, EC 1.14.13.-). Catalysed by toluene monooxygenase system protein A: FsymDg_1864.
- Benzyl alcohol => Benzaldehyde. Benzyl alcohol + NAD+ <=> Benzaldehyde + NADH + H+ (R01763, EC 1.1.1.90). Catalysed by aryl-alcohol dehydrogenase: FsymDg_2026.
- Toluene => 3-Cresol. Toluene + Oxygen + NADPH + H+ <=> 3-Cresol + NADP+ + H2O (R03562, EC 1.14.13.-). Catalysed by toluene monooxygenase system protein A: FsymDg_1864.
- Toluene => 4-Cresol. Toluene + NADH + H+ + Oxygen <=> 4-Cresol + NAD+ + H2O (R05666, EC 1.14.13.236). Catalysed by toluene monooxygenase system protein A: FsymDg_1864.
